Organism: Brucella melitensis bv. 1 str. 16M. Proteins placed by automatic annotation (unreviewed entries).

Sub-pathway: L-histidine from 5-phospho-alpha-D-ribose 1-diphosphate
Step 8 of 9: histidinol-phosphatase (EC 3.1.3.15). Genes: BMEII0048 (Q8YDX6)
  L-histidinol phosphate + H2O = L-histidinol + phosphate [RHEA:14465]

Pathway: L-histidine biosynthesis (amino-acid biosynthesis) in Brucella melitensis bv. 1 str. 16M.
